Menaquinone biosynthesis in Priestia aryabhattai K13

Genome GCF_002688605.1 (Bacilli); 8 of 12 orthologous groups present.

- MenF, Isochorismate synthase (COG1169; EC 5.4.4.2): CR091_RS23950 (WP_098627468.1, 473 aa)
  chorismate = isochorismate
- MenD, 2-succinyl-5-enolpyruvyl-6-hydroxy-3-cyclohexene-1-carboxylate synthase (COG1165; EC 2.2.1.9): CR091_RS23945 (WP_028411868.1, 584 aa)
  isochorismate + 2-oxoglutarate + H(+) = 5-enolpyruvoyl-6-hydroxy-2-succinyl-cyclohex-3-ene-1-carboxylate + CO2
- MenH, 2-succinyl-6-hydroxy-2,4-cyclohexadiene-1-carboxylate synthase (COG0596; EC 4.2.99.20): CR091_RS05460 (WP_099330672.1, 253 aa), CR091_RS08160 (WP_099330813.1, 229 aa), CR091_RS08175 (WP_099330814.1, 279 aa), CR091_RS10635 (WP_099330911.1, 517 aa), CR091_RS11915 (WP_028413308.1, 267 aa), CR091_RS12660 (WP_098999381.1, 273 aa), CR091_RS13895 (WP_098999508.1, 297 aa), CR091_RS14665 (WP_099000303.1, 287 aa), CR091_RS16795 (WP_028414614.1, 298 aa), CR091_RS17095 (WP_223546198.1, 288 aa), CR091_RS18035 (WP_099331222.1, 278 aa), CR091_RS18220 (WP_028414877.1, 248 aa), CR091_RS23940 (WP_028411867.1, 269 aa), CR091_RS24245 (WP_048021850.1, 282 aa)
  5-enolpyruvoyl-6-hydroxy-2-succinyl-cyclohex-3-ene-1-carboxylate = (1R,6R)-6-hydroxy-2-succinyl-cyclohexa-2,4-diene-1-carboxylate + pyruvate
- MenE/FadK, O-succinylbenzoic acid-CoA ligase (COG0318; EC 6.2.1.26): CR091_RS02935 (WP_049162849.1, 537 aa), CR091_RS03145 (WP_028412536.1, 510 aa), CR091_RS08275 (WP_028413860.1, 498 aa), CR091_RS11660 (WP_049164528.1, 538 aa), CR091_RS12095 (WP_033579047.1, 503 aa), CR091_RS12405 (WP_099331045.1, 477 aa), CR091_RS23155 (WP_099331318.1, 563 aa), CR091_RS23930 (WP_028411866.1, 487 aa), CR091_RS24110 (WP_033580479.1, 528 aa)
  2-succinylbenzoate + ATP + CoA = 2-succinylbenzoyl-CoA + AMP + diphosphate
- MenB, 1,4-dihydroxy-2-naphthoyl-CoA synthase (COG0447; EC 4.1.3.36): CR091_RS23935 (WP_013085280.1, 272 aa)
  2-succinylbenzoyl-CoA + H(+) = 1,4-dihydroxy-2-naphthoyl-CoA + H2O
- FadM, 1,4-dihydroxy-2-naphthoyl-CoA hydrolase (COG0824; EC 3.1.2.28): CR091_RS11680 (WP_033578978.1, 133 aa), CR091_RS12695 (WP_048019239.1, 140 aa), CR091_RS23090 (WP_028411753.1, 149 aa)
  1,4-dihydroxy-2-naphthoyl-CoA + H2O = 1,4-dihydroxy-2-naphthoate + CoA + H(+)
- MenA, 1,4-dihydroxy-2-naphthoate polyprenyltransferase (COG1575; EC 2.5.1.74): CR091_RS11225 (WP_025752322.1, 306 aa)
  an all-trans-polyprenyl diphosphate + 1,4-dihydroxy-2-naphthoate + H(+) = a 2-demethylmenaquinol + CO2 + diphosphate
- MtnN, Futalosine hydrolase (COG0775; EC 3.2.2.26): CR091_RS18740 (WP_099331229.1, 292 aa), CR091_RS22460 (WP_028411671.1, 231 aa)
  futalosine + H2O = dehypoxanthine futalosine + hypoxanthine
Not found in this genome: MenC (COG1441), MqnA (COG1427), Add (COG1816), MqnD (COG2107)
